Organism: Catharus fuscescens. Proteins placed by automatic annotation (unreviewed entries).

Member: diphthine--ammonia ligase (EC 6.3.1.14). Genes: Dph6 (CATFUS_R01627, A0A7L2CV38)
  diphthine-[translation elongation factor 2] + NH4(+) + ATP = diphthamide-[translation elongation factor 2] + AMP + diphosphate + H(+) [RHEA:19753]
Member: 2-(3-amino-3-carboxypropyl)histidine synthase (EC 2.5.1.108). Genes: Dph1 (CATFUS_R08171, A0A7L2CTU1)
  L-histidyl-[translation elongation factor 2] + S-adenosyl-L-methionine = 2-[(3S)-amino-3-carboxypropyl]-L-histidyl-[translation elongation factor 2] + S-methyl-5'-thioadenosine + H(+) [RHEA:36783]
Member: diphthine methyl ester synthase (EC 2.1.1.314). Genes: Dph5 (CATFUS_R01308, A0A7L2DC41)
  2-[(3S)-amino-3-carboxypropyl]-L-histidyl-[translation elongation factor 2] + 4 S-adenosyl-L-methionine = diphthine methyl ester-[translation elongation factor 2] + 4 S-adenosyl-L-homocysteine + 3 H(+) [RHEA:42652]
Other members. Genes: Dph2 (CATFUS_R06219, A0A7L2CS85)

Pathway: peptidyl-diphthamide biosynthesis (protein modification) in Catharus fuscescens.
